CDP-6-deoxy-D-gulose biosynthesis in Candidatus Ureaplasma intestinipullorum
Subsystem of SRR22360838_bin.6 (ParkinsonLab/Chicken_microbiome), a genome-scale metabolic model of Candidatus Ureaplasma intestinipullorum. It holds 5 reactions and 1 gene.
The model file names no subsystems; reactions are grouped by the subsystem or pathway that their identifiers have in BiGG, VMH, KEGG or MetaCyc, so a group may be only a fragment of its pathway.

- Glucose-1-phosphate <-> D-glucose-6-phosphate in the cytosol. alpha-D-Glucose 1-phosphate 1,6-phosphomutase (EC 5.4.2.2, 2.7.5.1), encoded by k141_3095_25847_24186.
- Ribose 1-phosphate <-> ribose-5-phosphate in the cytosol. D-Ribose 1,5-phosphomutase (EC 5.4.2.2, 2.7.5.1), encoded by k141_3095_25847_24186.
- alpha-D-Hexose 1-phosphate <-> alpha-D-Hexose 6-phosphate in the cytosol. alpha-D-Hexose 1-phosphate 1,6-phosphomutase (EC 5.4.2.2, 2.7.5.1), encoded by k141_3095_25847_24186.
- Glucose-1-phosphate <-> beta-D-Glucose 6-phosphate in the cytosol. alpha-D-glucose 1,6-phosphomutase (EC 5.4.2.2, 2.7.5.1), encoded by k141_3095_25847_24186.
- Ribose 1-phosphate <-> alpha-D-Ribose 5-phosphate in the cytosol. D-Ribose 1,5-phosphomutase (EC 5.4.2.2, 2.7.5.1), encoded by k141_3095_25847_24186.